L-threonine degradation via oxydo-reductase pathway in Leucobacter aridicollis

Class: Amino-acid degradation. Proteins placed by automatic annotation (unreviewed entries).

Sub-pathway: glycine from L-threonine
Step 2 of 2: glycine C-acetyltransferase (EC 2.3.1.29). Genes: kbl (BJ960_002581, A0A852RAB1)
  glycine + acetyl-CoA = (2S)-2-amino-3-oxobutanoate + CoA [RHEA:20736]
